Organism: Massilia litorea. Proteins placed by automatic annotation (unreviewed entries).

Member: preQ1 synthase (EC 1.7.1.13). Genes: queF (LPB04_03505, A0A7L9U692)
  7-aminomethyl-7-carbaguanine + 2 NADP(+) = 7-cyano-7-carbaguanine + 2 NADPH + 3 H(+) [RHEA:13409]
Member: tRNA-guanosine(34) preQ1 transglycosylase (EC 2.4.2.29). Genes: tgt (LPB04_04330, A0A7L9U6I3)
  7-aminomethyl-7-carbaguanine + guanosine(34) in tRNA = 7-aminomethyl-7-carbaguanosine(34) in tRNA + guanine [RHEA:24104]
Member: S-adenosylmethionine:tRNA ribosyltransferase-isomerase (EC 2.4.99.17). Genes: queA (LPB04_04335, A0A7L9U6D1)
  7-aminomethyl-7-carbaguanosine(34) in tRNA + S-adenosyl-L-methionine = epoxyqueuosine(34) in tRNA + adenine + L-methionine + 2 H(+) [RHEA:32155]
Member: epoxyqueuosine reductase (EC 1.17.99.6). Genes: queG (LPB04_09335, A0A7L9U965)
  epoxyqueuosine(34) in tRNA + AH2 = queuosine(34) in tRNA + A + H2O [RHEA:32159]

Pathway: tRNA-queuosine biosynthesis (trna modification) in Massilia litorea.
